2599927.4 (emmamglass/ProbioticsAndWomensHealth): Metabolism of xenobiotics by cytochrome P450
Organism: Francisella salimarina
24 reactions and 6 genes.
The model file names no subsystems; reactions are grouped by the subsystem or pathway that their identifiers have in BiGG, VMH, KEGG or MetaCyc, so a group may be only a fragment of its pathway.
Identifiers like fmi:F0R74_00440 are KEGG genes, often of other species, which seem to stand in for this genome's matching genes.

- Chloral hydrate + NADH + H+ <-> Trichloroethanol + H2O + NAD in the cytosol. Trichloroethanol:NAD+ oxidoreductase (EC 1.1.1.1), encoded by fmi:F0R74_00440.
- 2,3-Epoxyaflatoxin B1 + GSH <-> Aflatoxin B1exo-8,9-epoxide-GSH in the cytosol. glutathione-S-transferase (EC 2.5.1.18), encoded by osg:BST96_19545 or pst:PSPTO_2032 or bsan:CHH28_02525 or calo:Cal7507_4477.
- 2,2-Dichlorooxirane + GSH <-> 2-(S-Glutathionyl)acetyl chloride + H+ + Cl- in the cytosol. 1,1-Dichloroethylene-Epoxide:Glutathione S-(Chloroepoxyethyl)Transferase [2-(S-Glutathionyl)Acetyl-Chloride-Forming] (EC 2.5.1.18), encoded by osg:BST96_19545 or pst:PSPTO_2032 or bsan:CHH28_02525 or calo:Cal7507_4477.
- TCE + GSH <-> DCVG + H+ + Cl- in the cytosol. Trichloroethene:Glutathione S-(1,2-Dichlorovinyl)Transferase (EC 2.5.1.18), encoded by osg:BST96_19545 or pst:PSPTO_2032 or bsan:CHH28_02525 or calo:Cal7507_4477.
- GSH + 2-(S-Glutathionyl)acetyl chloride <-> 2-(S-Glutathionyl)acetyl glutathione + H+ + Cl- in the cytosol. 2-(S-Glutathionyl)Acetyl-Chloride:Glutathione 2-(S-Glutathionyl)Acetyltransferase (EC 2.5.1.18), encoded by osg:BST96_19545 or pst:PSPTO_2032 or bsan:CHH28_02525 or calo:Cal7507_4477.
- Chloroacetyl chloride + GSH <-> S-(2-Chloroacetyl)glutathione + H+ + Cl- in the cytosol. Chloroacetyl-Chloride:Glutathione S-Chloroacetyltransferase (EC 2.5.1.18), encoded by osg:BST96_19545 or pst:PSPTO_2032 or bsan:CHH28_02525 or calo:Cal7507_4477.
- 1-Nitronaphthalene-5,6-oxide + GSH <-> 1-Nitro-5-hydroxy-6-glutathionyl-5,6-dihydronaphthalene in the cytosol. 1-Nitro-5-Hydroxy-6-Glutathionyl-5,6-Dihydronaphthalene Glutathione-Lyase (Epoxide-Forming) (EC 2.5.1.18), encoded by osg:BST96_19545 or pst:PSPTO_2032 or bsan:CHH28_02525 or calo:Cal7507_4477.
- 1-Nitronaphthalene-7,8-oxide + GSH <-> 1-Nitro-7-hydroxy-8-glutathionyl-7,8-dihydronaphthalene in the cytosol. 1-Nitro-7-Hydroxy-8-Glutathionyl-7,8-Dihydronaphthalene Glutathione-Lyase (Epoxide-Forming) (EC 2.5.1.18), encoded by osg:BST96_19545 or pst:PSPTO_2032 or bsan:CHH28_02525 or calo:Cal7507_4477.
- Bromobenzene-2,3-oxide + GSH <-> 2,3-Dihydro-2-S-glutathionyl-3-hydroxy bromobenzene in the cytosol. 2,3-Dihydro-2-S-Glutathionyl-3-Hydroxy Bromobenzene Glutathione-Lyase (Epoxide-Forming) (EC 2.5.1.18), encoded by osg:BST96_19545 or pst:PSPTO_2032 or bsan:CHH28_02525 or calo:Cal7507_4477.
- Benzo[a]pyrene-cis-7,8-dihydrodiol + GSH <-> 7,8-Dihydro-7-hydroxy-8-S-glutathionyl-benzo[a]pyrene + H2O in the cytosol. 7,8-dihydro-7-hydroxy-8-S-glutathionyl-benzo[a]pyrene hydrolase (EC 2.5.1.18), encoded by osg:BST96_19545 or pst:PSPTO_2032 or bsan:CHH28_02525 or calo:Cal7507_4477.
- (1S,2R)-Naphthalene epoxide + GSH <-> (1S)-Hydroxy-(2S)-glutathionyl-1,2-dihydronaphthalene in the cytosol. (1S)-Hydroxy-(2S)-Glutathionyl-1,2-Dihydronaphthalene Glutathione-Lyase (Epoxide-Forming) (EC 2.5.1.18), encoded by osg:BST96_19545 or pst:PSPTO_2032 or bsan:CHH28_02525 or calo:Cal7507_4477.
- 2,2-Dichloroacetaldehyde + GSH <-> S-(2,2-Dichloro-1-hydroxy)ethyl glutathione in the cytosol. S-(2,2-Dichloro-1-Hydroxy)Ethyl-Glutathione 2,2-Dichloroacetaldehyde-Lyase (Glutathione-Forming) (EC 2.5.1.18), encoded by osg:BST96_19545 or pst:PSPTO_2032 or bsan:CHH28_02525 or calo:Cal7507_4477.
- Benzo[a]pyrene-4,5-oxide + GSH <-> 4,5-Dihydro-4-hydroxy-5-S-glutathionyl-benzo[a]pyrene in the cytosol. 4,5-Dihydro-4-Hydroxy-5-S-Glutathionyl-Benzo[A]Pyrene Glutathione-Lyase (Epoxide-Forming) (EC 2.5.1.18), encoded by osg:BST96_19545 or pst:PSPTO_2032 or bsan:CHH28_02525 or calo:Cal7507_4477.
- 2-Bromoacetaldehyde + GSH <-> HBr + S-(Formylmethyl)glutathione + H+ in the cytosol. 2-Bromoacetaldehyde:Glutathione S-(Formylmethyl)Transferase (EC 2.5.1.18), encoded by osg:BST96_19545 or pst:PSPTO_2032 or bsan:CHH28_02525 or calo:Cal7507_4477.
- 1,2-Dibromoethane + GSH <-> Glutathione episulfonium ion + H+ + 2 HBr in the cytosol. 1,2-Dibromoethane:Glutathione Ethylenetransferase (EC 2.5.1.18), encoded by osg:BST96_19545 or pst:PSPTO_2032 or bsan:CHH28_02525 or calo:Cal7507_4477.
- GSH + (1S,2R)-Naphthalene epoxide <-> (1R)-Glutathionyl-(2R)-hydroxy-1,2-dihydronaphthalene in the cytosol. (1R)-Glutathionyl-(2R)-Hydroxy-1,2-Dihydronaphthalene Glutathione-Lyase (Epoxide-Forming) (EC 2.5.1.18), encoded by osg:BST96_19545 or pst:PSPTO_2032 or bsan:CHH28_02525 or calo:Cal7507_4477.
- Bromobenzene-3,4-oxide + GSH <-> 3,4-Dihydro-3-hydroxy-4-S-glutathionyl bromobenzene in the cytosol. 3,4-Dihydro-3-Hydroxy-4-S-Glutathionyl Bromobenzene Glutathione-Lyase (Epoxide-Forming) (EC 2.5.1.18), encoded by osg:BST96_19545 or pst:PSPTO_2032 or bsan:CHH28_02525 or calo:Cal7507_4477.
- GSH + 1-Nitronaphthalene-5,6-oxide <-> 1-Nitro-5-glutathionyl-6-hydroxy-5,6-dihydronaphthalene in the cytosol. 1-Nitro-5-Glutathionyl-6-Hydroxy-5,6-Dihydronaphthalene Glutathione-Lyase (Epoxide-Forming) (EC 2.5.1.18), encoded by osg:BST96_19545 or pst:PSPTO_2032 or bsan:CHH28_02525 or calo:Cal7507_4477.
- (1R,2S)-Naphthalene epoxide + GSH <-> (1R)-Hydroxy-(2R)-glutathionyl-1,2-dihydronaphthalene in the cytosol. (1R)-Hydroxy-(2R)-Glutathionyl-1,2-Dihydronaphthalene Glutathione-Lyase (Epoxide-Forming) (EC 2.5.1.18), encoded by osg:BST96_19545 or pst:PSPTO_2032 or bsan:CHH28_02525 or calo:Cal7507_4477.
- GSH + 1-Nitronaphthalene-7,8-oxide <-> 1-Nitro-7-glutathionyl-8-hydroxy-7,8-dihydronaphthalene in the cytosol. 1-Nitro-7-Glutathionyl-8-Hydroxy-7,8-Dihydronaphthalene Glutathione-Lyase (Epoxide-Forming) (EC 2.5.1.18), encoded by osg:BST96_19545 or pst:PSPTO_2032 or bsan:CHH28_02525 or calo:Cal7507_4477.
- 6-[2,3-Dihydroxy-1-(hydroxymethyl)propyl]-1,2-dihydro-7-hydroxy-9-methoxy-cyclopenta[c][1]benzopyran-3,4-dione -> 2 H+ + alpha-(1,2-Dihydroxyethyl)-1,2,3,4-tetrahydro-7-hydroxy-9-methoxy-3,4-dioxocyclopenta[c][1]benzopyran-6-acetaldehyde in the cytosol. R09415, encoded by mbj:KQ51_00727.
- alpha-(1,2-Dihydroxyethyl)-1,2,3,4-tetrahydro-7-hydroxy-9-methoxy-3,4-dioxocyclopenta[c][1]benzopyran-6-acetaldehyde -> 2 H+ + Aflatoxin B1 dialdehyde in the cytosol. R09413, encoded by mbj:KQ51_00727.
- 6-[2,3-Dihydroxy-1-(hydroxymethyl)propyl]-1,2-dihydro-7-hydroxy-9-methoxy-cyclopenta[c][1]benzopyran-3,4-dione -> 2 H+ + 1,2,3,4-Tetrahydro-alpha,7-dihydroxy-beta-(hydroxymethyl)-9-methoxy-3,4-dioxocyclopenta[c][1]benzopyran-6-propanal in the cytosol. R09414, encoded by mbj:KQ51_00727.
- 1,2,3,4-Tetrahydro-alpha,7-dihydroxy-beta-(hydroxymethyl)-9-methoxy-3,4-dioxocyclopenta[c][1]benzopyran-6-propanal -> Aflatoxin B1 dialdehyde + 2 H+ in the cytosol. R09412, encoded by mbj:KQ51_00727.